L-threonine biosynthesis in Acidianus ambivalens

Class: Amino-acid biosynthesis. Proteins placed by automatic annotation (unreviewed entries).

Sub-pathway: L-threonine from L-aspartate
Step 1 of 5: aspartate kinase (EC 2.7.2.4). Genes: D1866_01740 (A0A650CSV4)
  L-aspartate + ATP = 4-phospho-L-aspartate + ADP [RHEA:23776]
Step 4 of 5: homoserine kinase (EC 2.7.1.39). Genes: thrB (D1866_05815, A0A650CUP5)
  L-homoserine + ATP = O-phospho-L-homoserine + ADP + H(+) [RHEA:13985]
Step 5 of 5: threonine synthase (EC 4.2.3.1). Genes: D1866_01735 (A0A650CTU7)
  O-phospho-L-homoserine + H2O = L-threonine + phosphate [RHEA:10840]

Not placed at a step:
Other members. Genes: D1866_00330 (A0A650CS52)
